saponin biosynthesis II in Minicystis rosea
Subsystem of Minicystis-rosea (paromita98/RECONSTRUCTION-OF-GENOME-SCALE-METABOLIC-MODEL), a genome-scale metabolic model of Minicystis rosea. It holds 20 reactions.

reaction | equation | compartment | EC | gene rule | PMID
UDPglucuronate beta-D-glucuronosyltransferase(acceptor-unspecific) | UDPglucuronate + Estrone <=> UDP + Estrone glucuronide | cytosol | 2.4.1.17 | - | -
UDPglucuronate beta-D-glucuronosyltransferase(acceptor-unspecific) | 2 H+ + 2 UDPglucuronate + Bilirubin => 2 UDP + Bilirubin-bisglucuronoside | cytosol | 2.4.1.17 | - | -
UDPglucuronate beta-D-glucuronosyltransferase(acceptor-unspecific) | UDPglucuronate + Androsterone <=> UDP + Androsterone glucuronide | cytosol | 2.4.1.17 | - | -
17beta-hydroxysteroid UDP-glucuronosyltransferase | UDPglucuronate + Testosterone <=> UDP + Testosterone glucuronide | cytosol | 2.4.1.17 | - | -
rxn02078 | H+ + UDPglucuronate + Tretin M => UDP + Retinoyl glucuronide | cytosol | 2.4.1.17 | - | -
UDPglucuronate beta-D-glucuronosyltransferase(acceptor-unspecific) | UDPglucuronate + Estradiol <=> UDP + Estradiol-17beta 3-glucuronide | cytosol | 2.4.1.17 | - | -
UDPglucuronate beta-D-glucuronosyltransferase(acceptor-unspecific) | UDPglucuronate + Etiocholan-3alpha-ol-17-one <=> UDP + Etiocholan-3alpha-ol-17-one 3-glucuronide | cytosol | 2.4.1.17 | - | -
UDPglucuronate beta-D-glucuronosyltransferase(acceptor-unspecific) | UDPglucuronate + 2-Methoxyestrone <=> UDP + 2-Methoxyestrone 3-glucuronide | cytosol | 2.4.1.17 | - | -
UDPglucuronate beta-D-glucuronosyltransferase(acceptor-unspecific) | UDPglucuronate + 2-Methoxyestradiol-17beta <=> UDP + 2-Methoxy-estradiol-17beta 3-glucuronide | cytosol | 2.4.1.17 | - | -
UDPglucuronate beta-D-glucuronosyltransferase(acceptor-unspecific) | UDPglucuronate + Estriol <=> UDP + 16-Glucuronide-estriol | cytosol | 2.4.1.17 | - | -
UDP-glucuronate beta-D-glucuronosyltransferase | UDPglucuronate + Trichloroethanol <=> UDP + Urochloralic acid | cytosol | 2.4.1.17 | - | -
rxn11787 | UDPglucuronate + SN-38 <=> UDP + SN-38G | cytosol | 2.4.1.17 | - | -
rxn11789 | UDPglucuronate + Codeine <=> UDP + Codeine-6-glucuronide | cytosol | 2.4.1.17 | - | -
rxn11790 | UDPglucuronate + Morphine <=> UDP + Morphine-3-glucuronide | cytosol | 2.4.1.17 | - | -
rxn11791 | UDPglucuronate + Morphine <=> UDP + Morphine-6-glucuronide | cytosol | 2.4.1.17 | - | -
UDPglucuronate beta-D-glucuronosyltransferase (acceptor-unspecific) | UDPglucuronate + ROH <=> UDP + Glucuronide | cytosol | 2.4.1.17 | - | -
UDP-glucuronate glucuronohydrolase | H2O + UDPglucuronate => UDP + Glucuronate | cytosol | 2.4.1.17 | - | -
UDP-glucuronate glucuronohydrolase | H2O + UDPglucuronate => UDP + beta-D-Glucuronic acid | cytosol | 2.4.1.17 | - | -
R09426 | UDPglucuronate + 4-(Methylnitrosamino)-1-(3-pyridyl)-1-butanol <=> UDP + 4-(Methylnitrosamino)-1-(3-pyridyl)-1-butanol glucuronide | cytosol | 2.4.1.17 | - | -
R09427 | H+ + UDPglucuronate + 4-(Methylnitrosamino)-1-(3-pyridyl)-1-butanol <=> UDP + NNAL-N-glucuronide | cytosol | 2.4.1.17 | - | -